DTTP biosynthesis in Mycobacterium longobardum

Class: Pyrimidine metabolism. Proteins placed by automatic annotation (unreviewed entries).

Member: thymidylate synthase (EC 2.1.1.45). Genes: thyA (AWC16_05980, A0A1X1YNL5)
  dUMP + (6R)-5,10-methylene-5,6,7,8-tetrahydrofolate = 7,8-dihydrofolate + dTMP [RHEA:12104]
Member: thymidylate synthase (FAD) (EC 2.1.1.148). Genes: thyX (AWC16_06010, A0A1X1YNZ0)
  dUMP + (6R)-5,10-methylene-5,6,7,8-tetrahydrofolate + NADPH + H(+) = dTMP + (6S)-5,6,7,8-tetrahydrofolate + NADP(+) [RHEA:29043]
